Caprolactam degradation - Xanthomonas campestris pv. campestris ATCC 33913
KEGG pathway xcc00930
Organism: Xanthomonas campestris pv. campestris ATCC 33913 (Prokaryotes > Bacteria > other Gammaproteobacteria > Xanthomonas)
The steps and any description are KEGG's general ones. This genome's genes are matched to them by orthology.
Class: Metabolism > Xenobiotics biodegradation and metabolism

## Reactions
- epsilon-Caprolactone => 6-Hydroxyhexanoic acid. epsilon-Caprolactone + H2O <=> 6-Hydroxyhexanoic acid (R03751, EC 3.1.1.17). Catalysed by gluconolactonase: GNL (XCC3591), gnl (XCC4113).
- 5-Carboxy-2-pentenoyl-CoA => (3S)-3-Hydroxyadipyl-CoA. 5-Carboxy-2-pentenoyl-CoA + H2O <=> (3S)-3-Hydroxyadipyl-CoA (R06942, EC 4.2.1.17). Catalysed by 3-hydroxyacyl-CoA dehydrogenase / enoyl-CoA hydratase / 3-hydroxybutyryl-CoA epimerase: fadB (XCC1266).
- (3S)-3-Hydroxyadipyl-CoA => 3-Oxoadipyl-CoA. (3S)-3-Hydroxyadipyl-CoA + NAD+ <=> 3-Oxoadipyl-CoA + NADH + H+ (R06941, EC 1.1.1.35). Catalysed by 3-hydroxyacyl-CoA dehydrogenase / enoyl-CoA hydratase / 3-hydroxybutyryl-CoA epimerase: fadB.

## Compounds on the reference map, across all species
Cyclohexanone; Cyclohexylamine; Cyclohexanol; 2-Hydroxycyclohexan-1-one; N-(6-Aminohexanoyl)-6-aminohexanoate; epsilon-Caprolactone; 3-Oxoadipyl-CoA; 6-Aminohexanoate; Cyclohexylsulfamate; 6-Hydroxyhexan-6-olide; trans-1,2-Cyclohexanediol; 1,8-Diazacyclotetradecane-2,9-dione; Adipate semialdehyde; 6-Hydroxyhexanoic acid; Adipate; Cyclohexane-1,2-dione; epsilon-Caprolactam; Cyclohexane; N-Cyclohexylformamide; Cyclohexyl isocyanide; cis-1,2-Cyclohexanediol; Adipyl-CoA; 5-Carboxy-2-pentenoyl-CoA; (3S)-3-Hydroxyadipyl-CoA; [N-(6-Aminohexanoyl)]n; 6-Aminohexanoate cyclic oligomer

## Related pathways
- Benzoate degradation
